L-histidine biosynthesis in Pseudomonas mucidolens

Class: Amino-acid biosynthesis. Proteins placed by automatic annotation (unreviewed entries).

Sub-pathway: L-histidine from 5-phospho-alpha-D-ribose 1-diphosphate
Step 1 of 9: ATP phosphoribosyltransferase (EC 2.4.2.17). Genes: hisG (SAMN05216202_0151, A0A1H2LNF9)
  1-(5-phospho-beta-D-ribosyl)-ATP + diphosphate = 5-phospho-alpha-D-ribose 1-diphosphate + ATP [RHEA:18473]
Step 2 of 9: phosphoribosyl-ATP diphosphatase (EC 3.6.1.31). Genes: hisE (SAMN05216202_4217, A0A1H2NPE5)
  1-(5-phospho-beta-D-ribosyl)-ATP + H2O = 1-(5-phospho-beta-D-ribosyl)-5'-AMP + diphosphate + H(+) [RHEA:22828]
Step 3 of 9: phosphoribosyl-AMP cyclohydrolase (EC 3.5.4.19); phosphoribosyl-ATP diphosphatase (EC 3.6.1.31). Genes: hisI (SAMN05216202_4216, A0A1H2NNF5), hisI (SAMN05216202_4662, A0A1H2NTN6)
  1-(5-phospho-beta-D-ribosyl)-5'-AMP + H2O = 1-(5-phospho-beta-D-ribosyl)-5-[(5-phospho-beta-D-ribosylamino)methylideneamino]imidazole-4-carboxamide [RHEA:20049]
  1-(5-phospho-beta-D-ribosyl)-ATP + H2O = 1-(5-phospho-beta-D-ribosyl)-5'-AMP + diphosphate + H(+) [RHEA:22828]
Step 4 of 9: 1-(5-phosphoribosyl)-5-[(5-phosphoribosylamino)methylideneamino]imidazole-4-carboxamide isomerase (EC 5.3.1.16). Genes: hisA (SAMN05216202_4272, A0A1H2NP57)
  1-(5-phospho-beta-D-ribosyl)-5-[(5-phospho-beta-D-ribosylamino)methylideneamino]imidazole-4-carboxamide = 5-[(5-phospho-1-deoxy-D-ribulos-1-ylimino)methylamino]-1-(5-phospho-beta-D-ribosyl)imidazole-4-carboxamide [RHEA:15469]
Step 5 of 9: imidazole glycerol-phosphate synthase (EC 4.3.2.10). Genes: hisF (SAMN05216202_4271, A0A1H2NQR2)
  5-[(5-phospho-1-deoxy-D-ribulos-1-ylimino)methylamino]-1-(5-phospho-beta-D-ribosyl)imidazole-4-carboxamide + L-glutamine = D-erythro-1-(imidazol-4-yl)glycerol 3-phosphate + 5-amino-1-(5-phospho-beta-D-ribosyl)imidazole-4-carboxamide + L-glutamate + H(+) [RHEA:24793]
Step 5 of 9: imidazole glycerol-phosphate synthase (EC 4.3.2.10); glutaminase (EC 3.5.1.2). Genes: hisH (SAMN05216202_4274, A0A1H2NP08)
  5-[(5-phospho-1-deoxy-D-ribulos-1-ylimino)methylamino]-1-(5-phospho-beta-D-ribosyl)imidazole-4-carboxamide + L-glutamine = D-erythro-1-(imidazol-4-yl)glycerol 3-phosphate + 5-amino-1-(5-phospho-beta-D-ribosyl)imidazole-4-carboxamide + L-glutamate + H(+) [RHEA:24793]
  L-glutamine + H2O = L-glutamate + NH4(+) [RHEA:15889]
Step 6 of 9: imidazoleglycerol-phosphate dehydratase (EC 4.2.1.19). Genes: hisB (SAMN05216202_4275, A0A1H2NP48)
  D-erythro-1-(imidazol-4-yl)glycerol 3-phosphate = 3-(imidazol-4-yl)-2-oxopropyl phosphate + H2O [RHEA:11040]
Step 7 of 9: histidinol-phosphate transaminase (EC 2.6.1.9). Genes: hisC (SAMN05216202_0153, A0A1H2LNR2), hisC (SAMN05216202_2824, A0A1H2N2D2)
  L-histidinol phosphate + 2-oxoglutarate = 3-(imidazol-4-yl)-2-oxopropyl phosphate + L-glutamate [RHEA:23744]
Step 9 of 9: histidinol dehydrogenase (EC 1.1.1.23). Genes: hisD (SAMN05216202_0152, A0A1H2LNF4)
  L-histidinol + 2 NAD(+) + H2O = L-histidine + 2 NADH + 3 H(+) [RHEA:20641]

Not placed at a step:
Other members. Genes: hisZ (SAMN05216202_4086, A0A1H2NMP4)
